Organism: Perca fluviatilis. Proteins placed by automatic annotation (unreviewed entries).

Sub-pathway: L-glutamate from L-proline
Step 2 of 2: L-glutamate gamma-semialdehyde dehydrogenase (EC 1.2.1.88). Genes: PFLUV_G00051670 (A0A6A5FDU6)
  L-glutamate 5-semialdehyde + NAD(+) + H2O = L-glutamate + NADH + 2 H(+) [RHEA:30235]

Pathway: L-proline degradation into L-glutamate (amino-acid degradation) in Perca fluviatilis.
